A KEGG organism pathway
Organism: Roseateles sp. DAIF2 (Prokaryotes > Bacteria > Betaproteobacteria > Roseateles)
Genes are placed on KEGG's reference pathway by orthology. The organism may not use every step.

Reaction sequence 1:
1) Pyruvate => (S)-2-Acetolactate. (S)-2-Acetolactate + CO2 <=> 2 Pyruvate (R00226, EC 2.2.1.6). Catalysed by acetolactate synthase I/II/III large subunit: ilvB (G8A07_17220), G8A07_18790, G8A07_19890; acetolactate synthase I/III small subunit: ilvN (G8A07_19885).
2) (S)-2-Acetolactate <=> 3-Hydroxy-3-methyl-2-oxobutanoic acid (R05071, EC 1.1.1.86). Catalysed by ketol-acid reductoisomerase: ilvC (G8A07_19880).
3) 3-Hydroxy-3-methyl-2-oxobutanoic acid <=> (R)-2,3-Dihydroxy-3-methylbutanoate. (R)-2,3-Dihydroxy-3-methylbutanoate + NADP+ <=> 3-Hydroxy-3-methyl-2-oxobutanoic acid + NADPH + H+ (R04440, EC 1.1.1.86). Catalysed by ketol-acid reductoisomerase: ilvC.
  Alternative to steps 2-3: (S)-2-Acetolactate => (R)-2,3-Dihydroxy-3-methylbutanoate. (R)-2,3-Dihydroxy-3-methylbutanoate + NADP+ <=> (S)-2-Acetolactate + NADPH + H+ (R04439, EC 1.1.1.86). Catalysed by ketol-acid reductoisomerase: ilvC.
4) (R)-2,3-Dihydroxy-3-methylbutanoate => 3-Methyl-2-oxobutanoic acid. (R)-2,3-Dihydroxy-3-methylbutanoate <=> 3-Methyl-2-oxobutanoic acid + H2O (R04441, EC 4.2.1.9). Catalysed by dihydroxy-acid dehydratase: ilvD (G8A07_10860).
5) 3-Methyl-2-oxobutanoic acid => L-Valine. L-Valine + 2-Oxoglutarate <=> 3-Methyl-2-oxobutanoic acid + L-Glutamate (R01214, EC 2.6.1.42). Catalysed by branched-chain amino acid aminotransferase: G8A07_01650.
6) New starting compound: 2-Oxobutanoate => (S)-2-Aceto-2-hydroxybutanoate. Pyruvate + 2-Oxobutanoate <=> (S)-2-Aceto-2-hydroxybutanoate + CO2 (R08648, EC 2.2.1.6). Catalysed by acetolactate synthase I/II/III large subunit: ilvB, G8A07_18790, G8A07_19890; acetolactate synthase I/III small subunit: ilvN.
7) (S)-2-Aceto-2-hydroxybutanoate <=> (R)-3-Hydroxy-3-methyl-2-oxopentanoate (R05069, EC 1.1.1.86). Catalysed by ketol-acid reductoisomerase: ilvC.
8) (R)-3-Hydroxy-3-methyl-2-oxopentanoate <=> (R)-2,3-Dihydroxy-3-methylpentanoate. (R)-2,3-Dihydroxy-3-methylpentanoate + NADP+ <=> (R)-3-Hydroxy-3-methyl-2-oxopentanoate + NADPH + H+ (R05068, EC 1.1.1.86). Catalysed by ketol-acid reductoisomerase: ilvC.
9) (R)-2,3-Dihydroxy-3-methylpentanoate => (S)-3-Methyl-2-oxopentanoic acid. (R)-2,3-Dihydroxy-3-methylpentanoate <=> (S)-3-Methyl-2-oxopentanoic acid + H2O (R05070, EC 4.2.1.9). Catalysed by dihydroxy-acid dehydratase: ilvD.
10) (S)-3-Methyl-2-oxopentanoic acid => L-Isoleucine. L-Isoleucine + 2-Oxoglutarate <=> (S)-3-Methyl-2-oxopentanoic acid + L-Glutamate (R02199, EC 2.6.1.42). Catalysed by branched-chain amino acid aminotransferase: G8A07_01650.

Reaction sequence 2:
1) 3-Methyl-2-oxobutanoic acid + Acetyl-CoA => alpha-Isopropylmalate. alpha-Isopropylmalate + CoA <=> Acetyl-CoA + 3-Methyl-2-oxobutanoic acid + H2O (R01213, EC 2.3.3.13). Catalysed by 2-isopropylmalate synthase: G8A07_09025, G8A07_19865, leuA (G8A07_19870).
2) alpha-Isopropylmalate <=> (2R,3S)-3-Isopropylmalate. alpha-Isopropylmalate <=> 2-Isopropylmaleate + H2O (R03968, EC 4.2.1.33). Catalysed by 3-isopropylmalate/(R)-2-methylmalate dehydratase large subunit: leuC (G8A07_13170), leuC (G8A07_17490); 3-isopropylmalate/(R)-2-methylmalate dehydratase small subunit: leuD (G8A07_13175), leuD (G8A07_17495). Then: (2R,3S)-3-Isopropylmalate <=> 2-Isopropylmaleate + H2O (R04001, EC 4.2.1.33). Catalysed by 3-isopropylmalate/(R)-2-methylmalate dehydratase large subunit: leuC; 3-isopropylmalate/(R)-2-methylmalate dehydratase small subunit: leuD.
3) (2R,3S)-3-Isopropylmalate => 4-Methyl-2-oxopentanoate. (2R,3S)-3-Isopropylmalate + NAD+ <=> (2S)-2-Isopropyl-3-oxosuccinate + NADH + H+ (R04426, EC 1.1.1.85). Catalysed by 3-isopropylmalate dehydrogenase: leuB (G8A07_13180). Then: 4-Methyl-2-oxopentanoate + CO2 <=> (2S)-2-Isopropyl-3-oxosuccinate (R01652). Non-enzymatic.

Reaction sequence 3 (genes listed for only part of it):
1) Pyruvate => (R)-2-Methylmalate. Reaction R07399. No gene is listed for this step.
2) (R)-2-Methylmalate => 2-Methylmaleate. (R)-2-Methylmalate <=> 2-Methylmaleate + H2O (R03896, EC 4.2.1.35). Catalysed by 3-isopropylmalate/(R)-2-methylmalate dehydratase large subunit: leuC; 3-isopropylmalate/(R)-2-methylmalate dehydratase small subunit: leuD.
3) 2-Methylmaleate => D-erythro-3-Methylmalate. 2-Methylmaleate + H2O <=> D-erythro-3-Methylmalate (R03898, EC 4.2.1.35). Catalysed by 3-isopropylmalate/(R)-2-methylmalate dehydratase large subunit: leuC; 3-isopropylmalate/(R)-2-methylmalate dehydratase small subunit: leuD.
4) D-erythro-3-Methylmalate => 2-Oxobutanoate. 2-Oxobutanoate + CO2 + NADH + H+ <=> D-erythro-3-Methylmalate + NAD+ (R00994, EC 1.1.1.85). Catalysed by 3-isopropylmalate dehydrogenase: leuB.

Further reactions:
  L-Threonine => 2-Oxobutanoate. L-Threonine <=> 2-Oxobutanoate + Ammonia (R00996, EC 4.3.1.19). Catalysed by threonine dehydratase: ilvA (G8A07_05960), G8A07_15100; L-serine/L-threonine ammonia-lyase: G8A07_05360.
  3-Methyl-2-oxobutanoic acid <=> L-Valine. L-Valine + Pyruvate <=> 3-Methyl-2-oxobutanoic acid + L-Alanine (R01215, EC 2.6.1.66). Catalysed by alanine-synthesizing transaminase: G8A07_17860.
  3-Methyl-2-oxobutanoic acid => L-Valine. L-Valine + H2O + NAD+ <=> 3-Methyl-2-oxobutanoic acid + Ammonia + NADH + H+ (R01434, EC 1.4.1.9). Catalysed by leucine dehydrogenase: G8A07_11225.
  (S)-3-Methyl-2-oxopentanoic acid => L-Isoleucine. L-Isoleucine + NAD+ + H2O <=> (S)-3-Methyl-2-oxopentanoic acid + Ammonia + NADH + H+ (R02196, EC 1.4.1.9). Catalysed by leucine dehydrogenase: G8A07_11225.
  L-Leucine <=> 4-Methyl-2-oxopentanoate. L-Leucine + H2O + NAD+ <=> 4-Methyl-2-oxopentanoate + Ammonia + NADH + H+ (R01088, EC 1.4.1.9). Catalysed by leucine dehydrogenase: G8A07_11225.
  L-Leucine <=> 4-Methyl-2-oxopentanoate. L-Leucine + 2-Oxoglutarate <=> 4-Methyl-2-oxopentanoate + L-Glutamate (R01090, EC 2.6.1.42). Catalysed by branched-chain amino acid aminotransferase: G8A07_01650.

Compounds on the reference map, across all species:
Pyruvate; Acetyl-CoA; 2-Oxobutanoate; L-Leucine; 3-Methyl-2-oxobutanoic acid; L-Valine; L-Threonine; 4-Methyl-2-oxopentanoate; L-Isoleucine; (S)-3-Methyl-2-oxopentanoic acid; 2-Methylmaleate; alpha-Isopropylmalate; (R)-2-Methylmalate; 2-Isopropylmaleate; 3-Hydroxy-3-methyl-2-oxobutanoic acid; (2S)-2-Isopropyl-3-oxosuccinate; (R)-2,3-Dihydroxy-3-methylbutanoate; (2R,3S)-3-Isopropylmalate; (S)-2-Aceto-2-hydroxybutanoate; (R)-2,3-Dihydroxy-3-methylpentanoate; (S)-2-Acetolactate; D-erythro-3-Methylmalate; (R)-3-Hydroxy-3-methyl-2-oxopentanoate

This pathway is Valine, leucine and isoleucine biosynthesis - Roseateles sp. DAIF2.
KEGG pathway kia00290
Class: Metabolism > Amino acid metabolism

Modules complete in this genome:
  Valine/isoleucine biosynthesis, pyruvate => valine / 2-oxobutanoate => isoleucine (M00019)
  Isoleucine biosynthesis, threonine => 2-oxobutanoate => isoleucine (M00570)
  Leucine biosynthesis, 2-oxoisovalerate => 2-oxoisocaproate (M00432)

Related pathways:
  Glycine, serine and threonine metabolism; Valine, leucine and isoleucine degradation; Pyruvate metabolism
